GMP biosynthesis in Sulfitobacter brevis

Class: Purine metabolism. Proteins placed by automatic annotation (unreviewed entries).

Sub-pathway: GMP from XMP (L-Gln route)
Step 1 of 1: GMP synthase (glutamine-hydrolyzing) (EC 6.3.5.2). Genes: guaA (SAMN04488523_102286, A0A1I1V5A3)
  XMP + L-glutamine + ATP + H2O = GMP + L-glutamate + AMP + diphosphate + 2 H(+) [RHEA:11680]
